A KEGG organism pathway
Organism: Pseudomonas siliginis (Prokaryotes > Bacteria > other Gammaproteobacteria > Pseudomonas)
The steps and any description are KEGG's general ones. This genome's genes are matched to them by orthology.
Only part of this genome's gene assignments is listed here.

Reaction sequence 1 (genes listed for only part of it):
Step 1: D-Glucose 1-phosphate => dTDP-glucose. dTTP + D-Glucose 1-phosphate <=> Diphosphate + dTDP-glucose (R02328, EC 2.7.7.24). Catalysed by glucose-1-phosphate thymidylyltransferase: rfbA (NF676_19305).
Step 2: dTDP-glucose => dTDP-4-oxo-6-deoxy-D-glucose. dTDP-glucose <=> dTDP-4-oxo-6-deoxy-D-glucose + H2O (R06513, EC 4.2.1.46). Catalysed by dTDP-glucose 4,6-dehydratase: rfbB (NF676_19315).
Step 3: dTDP-4-oxo-6-deoxy-D-glucose <=> dTDP-4-dehydro-beta-L-rhamnose (R06514, EC 5.1.3.13). Catalysed by dTDP-4-dehydrorhamnose 3,5-epimerase: rfbC (NF676_01865).
Step 4: dTDP-4-dehydro-beta-L-rhamnose => dTDP-L-rhamnose. Reaction R02777.

This pathway is Polyketide sugar unit biosynthesis - Pseudomonas siliginis.
KEGG pathway psii00523
Class: Metabolism > Metabolism of terpenoids and polyketides

Modules complete in this genome:
  dTDP-L-Rha biosynthesis, Glc-1P => dTDP-L-Rha (M00793)
